Organism: Aquimixticola soesokkakensis. Proteins placed by automatic annotation (unreviewed entries).

Sub-pathway: L-glutamate 5-semialdehyde from L-glutamate
Step 1 of 2: glutamate 5-kinase (EC 2.7.2.11). Genes: proB (AQS8620_01577, A0A1Y5SHU3)
  L-glutamate + ATP = L-glutamyl 5-phosphate + ADP [RHEA:14877]
Step 2 of 2: glutamate-5-semialdehyde dehydrogenase (EC 1.2.1.41). Genes: proA (AQS8620_01576, A0A1Y5SKH1)
  L-glutamate 5-semialdehyde + phosphate + NADP(+) = L-glutamyl 5-phosphate + NADPH + H(+) [RHEA:19541]

Sub-pathway: L-proline from L-glutamate 5-semialdehyde
Step 1 of 1: pyrroline-5-carboxylate reductase (EC 1.5.1.2). Genes: proC (AQS8620_00552, A0A1Y5RR64)
  L-proline + NADP(+) = (S)-1-pyrroline-5-carboxylate + NADPH + 2 H(+) [RHEA:14109]
  L-proline + NAD(+) = (S)-1-pyrroline-5-carboxylate + NADH + 2 H(+) [RHEA:14105]

Pathway: L-proline biosynthesis (amino-acid biosynthesis) in Aquimixticola soesokkakensis.
